Cryptococcus neoformans var. neoformans JEC21

Carbohydrate-active enzymes of this genome, by CAZy family (locus or protein name [GenBank protein]).
Taxonomy ID: 214684
Lineage: cellular organisms; Eukaryota; Opisthokonta; Fungi; Dikarya; Basidiomycota; Agaricomycotina; Tremellomycetes; Tremellales; Cryptococcaceae; Cryptococcus; Cryptococcus neoformans species complex; Cryptococcus neoformans; Cryptococcus neoformans var. neoformans
Glycoside Hydrolases (GH) in 90 proteins; GlycosylTransferases (GT) in 67 proteins; Polysaccharide Lyases (PL) in 5 proteins; Carbohydrate Esterases (CE) in 5 proteins; Auxiliary Activitys (AA) in 5 proteins; Carbohydrate-Binding Modules (CBM) in 13 proteins

GH3
  CNH00370 [AAW44922.1]
  CNC02510 [AAW42237.1]
  CNE05170 [AAW43737.1]
GH5
  CNF01760 [AAW44208.1]
  CNF02120 [AAW44253.1]
  CND00790 [AAW43031.1]
  CNE03150 [AAW43562.1]
  CNL04840 [AAW46509.1]
  CNA06030 [AAW41138.1]
  CNH02900 [AAW45154.1]
  CNA03300 [AAW40834.1]
  CNH02490 [AAW45118.1]
GH9
  CNH00790 [AAW44965.1]
GH13
  CNG04200 [AAW44866.1]
  CNN00140 [AAW47005.1]
  CNL03660 [AAW46412.1]
  CNK02760 [AAW46356.1]
  CNF00610 [AAW43932.1]
  CNH03660 [AAW45221.1]
  CNA01120 [AAW41268.1]
  CNE03480 [AAW43607.1]
GH13+GH133
  CNJ03090 [AAW45872.1]
GH13+GT5
  α-1,3-glucan synthase (Ags1;CNG04420) [AAW44814.1]
GH15
  CNE02630 [AAW43660.1]
  CNL05440 [AAW46564.1]
GH16
  CNM00410 [AAW46845.1]
  CNF01640 (fragment) [AAW44199.1]
  CND06160 [AAW43249.1]
  CNJ03020 [AAW46063.1]
  CND06130 [AAW43216.1]
  CNJ03040 [AAW46065.1]
  CNH01200 [AAW45003.1]
  CNC04770 [AAW42432.1]
  CND00550 [AAW43082.1]
  CND00380 [AAW43075.1]
  CNI00290 [AAW45658.2]
  CNH03820 (fragment) [AAW45279.2]
  CNL03820 (fragment) [AAW46729.2]
GH17
  CNN00660 (fragment) [AAW47222.1]
GH18
  CNG01720 [AAW44589.1]
  CNI03860 [AAW45591.1]
  CNE01990 [AAW43533.1]
  CNK00840 [AAW46130.1]
GH20
  CNF03620 [AAW44323.1]
GH23
  CNJ02900 [AAW46053.1]
GH28
  CNC02590 [AAW42245.1]
GH31
  CNC01640 [AAW42662.1]
  CNB05150 [AAW41957.1]
  CNH01310 [AAW45012.1]
GH32
  CNK00060 [AAW46258.1]
GH33
  CNE02900 [AAW43695.1]
GH36
  CNM00640 [AAW46828.1]
GH37
  neutral trehalase 2 (NTH2;CNG00690) [AAW44482.1]
  neutral trehalase 1 (NTH1;CNB02790) [AAW41560.1]
GH38
  CNA06750 [AAW41087.1]
GH47
  CNE04550 [AAW43838.1]
  CNG03330 [AAW44752.1]
  CNK03190 [AAW46395.2]
GH51
  CNH00030 [AAW44890.1]
GH71
  CND01960 [AAW43152.1]
  CNN01360 [AAW47079.1]
  CNC04670 [AAW42417.1]
  CNG01200 [AAW44487.1]
GH72+CBM43
  CNN02260 [AAW47197.1]
GH78
  CNG00310 [AAW44459.1]
  CNB05740 [AAW42008.1]
GH79
  CNM01110 [AAW46890.1]
  CNI01540 [AAW45661.1]
  CNL06480 [AAW46651.1]
  CNI01750 [AAW45659.1]
GH92
  CNI00600 [AAW45492.1]
GH105
  CNA08260 [AAW41249.1]
GH106
  CNE04730 [AAW43679.2]
GH114
  CNG01530 [AAW44548.1]
GH115
  CNL06210 [AAW46631.1]
GH128
  CNB03460 [AAW41614.1]
  CNE03340 (fragment) [AAW43837.1]
  CNL06520 [AAW46655.1]
  CNK01510 [AAW46223.1]
  CNA02400 [AAW41433.1]
  CNK01500 [AAW46222.1]
GH152
  CNE00630 [AAW43473.2]
  CNF00510 [AAW44358.2]
GH154
  CNC02610 [AAW42630.1]
GHnc
  CNE04580 [AAW43842.1]
  CNL06720 [AAW46674.1]
GT1
  CNG03260 [AAW44734.1]
  CNG04310 [AAW44796.1]
  CNC04500 [AAW42704.1]
GT1+GT1
  CNB01840 + CNB05490 [AAW41985.1]
GT2
  CNB02480 [AAW41865.1]
  hyaluronan synthase (Cps1;CNI02290) [AAW45548.1]
  CNC00050 (Chs8) [AAW42050.1]
  CNF01610 (Chs5) [AAW44187.1]
  CNN02110 (Chs6) [AAW47172.1]
  CNE03240 (Chs7) [AAW43575.2]
  CNG04660 (Chs1) [AAW44838.1]
  CNA05300 (Chs4) [AAW41021.1]
  CNG02520 (Chs2) [AAW44688.1]
  chitin synthase (Chs3;CNH02270) [AAW45092.1]
GT3
  CNJ00590 [AAW45795.1]
GT4
  CND00660 [AAW42995.1]
  CNJ00210 [AAW45761.1]
  CND02330 [AAW43127.1]
  CNM02480 [AAW46738.1]
  CNG04480 [AAW44824.1]
GT8
  CNL04420 [AAW46475.1]
  CNL04390 [AAW46473.1]
  CNH03380 [AAW45199.1]
  CNC04080 [AAW42342.1]
  CNH00960 [AAW44983.1]
GT15
  CNB03210 (Mnt1) [AAW41592.1]
GT20
  CNH03390 (Tps1) [AAW45200.1]
  CNB02610 [AAW41876.1]
GT21
  CNH02280 [AAW45093.1]
GT22
  CNC05050 [AAW42717.1]
  CNF00920 [AAW44364.1]
  CNC03430 [AAW42684.1]
GT24
  CNB01480 [AAW41515.1]
GT31
  CND01800 [AAW42947.1]
  UDP-Gal: mannosylinositolphosphoceramide β-1,6-galactosyltransferase (GGT1; CND04970) [AAW43133.1]
  CNK00120 [AAW46263.2]
GT32
  CNA01470 [AAW40799.1]
  CNH00360 [AAW44921.1]
  CND03380 [AAW42866.1]
  CNF01430 [AAW43978.1]
  CNA07230 (Och1) [AAW41222.1]
GT33
  CNA06670 [AAW41187.1]
GT35
  CNF03530 [AAW44124.1]
GT39
  CND01240 (Pmt4) [AAW42985.1]
  CND06150 [AAW43214.1]
  CNJ01930 [AAW45848.1]
GT47
  CNG01130 [AAW44475.1]
GT48
  CNN02320 (Fks1) [AAW47202.1]
GT50
  CNB03450 [AAW41613.1]
GT58
  CNL04800 [AAW46504.1]
GT66
  CNI01850 [AAW45538.1]
GT69
  GDP-Man: α-1,3-mannosyltransferase (Cmt1; CNG04090) [AAQ86764.1]
  CNA07000 (Cap59) [AAW41198.1]
  CNM00260 (Cap6) [AAW46867.1]
GT71
  CND00120 [AAW43051.1]
  CNB00170 [AAW41452.1]
GT76
  CNC04850 [AAW42711.1]
GT90
  CNL04750 [AAW46501.1]
  CND04030 [AAW42848.1]
  CND05940 [AAW43180.1]
  CND02810 [AAW42911.1]
  CNB02330 (fragment) [AAW41853.1]
  CNK01140 (Cap10) [AAW46283.1]
GTnc
  CNI01080 [AAW45414.1]
  CNE03400 [AAW43599.2]
  CNA01170 [AAW40741.2]
PL4
  CNF04250 [AAW44398.1]
PL14
  CNI01760 [AAW45360.1]
  CNG01710 [AAW44587.1]
PL35
  CNC03380 [AAW42359.1]
PL38
  CNA01520 (fragment) [AAW40805.1]
CE4
  fungal polysaccharide deacetylase (Fpd1;D25;CNN00270) [AAW47023.1]
  chitin deactylase (Cda3;MP84;CND03580) [AAW42893.1]
  chitin deacetylase (Cda1;CNF01800) [AAW44209.1]
  chitin deacetylase (Cda2;MP98;CND03490) [AAW43254.1]
CE9
  CNM01890 [AAW46775.1]
AA1
  CNG01240 [AAW44497.1]
  CNG01250 (fragment) [ALO69271.1]
AA9
  CNA05840 (Cel1) [AAW41121.1]
AA11
  CNG01780 [XP_571909.1]
AA14
  CNA01560 [ALO60293.1]
CBM13
  CNK01820 [AAW46144.1]
  CNJ03160 [AAW45878.1]
  CNA05720 [AAW41073.1]
  CNA05710 [AAW41423.1]
CBM13+GH5
  CNA07770 [AAW41305.1]
CBM18+GH16
  CNA05790 [AAW41079.1]
CBM21
  CNE01450 [AAW43441.1]
  CNG02820 [AAW44639.1]
CBM48
  CNC06020 [AAW42516.1]
  CNF04640 [AAW44123.1]
CBM48+GH13
  CNA03810 [AAW40900.1]
CBM50
  CNI03740 [AAW45284.2]